Organism: Zoysia japonica ssp. nagirizaki
Source: MapMan bin assignment (PLAZA 5.0)

Genes assigned to this bin (1):
- Zjn_sc00147.1.g00660.1.sm.mkhc

MapMan bin: Carbohydrate metabolism > ribose metabolism > ribokinase
Identifier: 3.8.1
Parent bin: Carbohydrate metabolism > ribose metabolism
